Trehalose biosynthesis in Enhydrobacter aerosaccus

Class: Glycan biosynthesis. Proteins placed by automatic annotation (unreviewed entries).

Member: trehalose-phosphatase (EC 3.1.3.12). Genes: SAMN02745126_02285 (A0A1T4NHS8)
  alpha,alpha-trehalose 6-phosphate + H2O = alpha,alpha-trehalose + phosphate [RHEA:23420]
Other members. Genes: SAMN02745126_04977 (A0A1T4SQH0)
